FMN biosynthesis in Streptomyces buecherae

Class: Cofactor biosynthesis. Proteins placed by automatic annotation (unreviewed entries).

Sub-pathway: FMN from riboflavin (ATP route)
Step 1 of 1: riboflavin kinase (EC 2.7.1.26); FAD synthase (EC 2.7.7.2). Genes: HUT08_27795 (A0A7H8NE47)
  riboflavin + ATP = FMN + ADP + H(+) [RHEA:14357]
  FMN + ATP + H(+) = FAD + diphosphate [RHEA:17237]
